Heme A biosynthesis in Heyndrickxia sporothermodurans

Class: Porphyrin-containing compound metabolism. Proteins placed by automatic annotation (unreviewed entries).

Sub-pathway: heme A from heme O
Step 1 of 1: heme a synthase (EC 1.17.99.9). Genes: ctaA (B4102_0420, A0A150KWG7)
  Fe(II)-heme o + 2 A + H2O = Fe(II)-heme a + 2 AH2 [RHEA:63388]
